Organism: Pseudomonas segetis. Proteins placed by automatic annotation (unreviewed entries).

Sub-pathway: (S)-dihydroorotate from bicarbonate
Step 1 of 3: carbamoyl-phosphate synthase (glutamine-hydrolyzing) (EC 6.3.5.5); glutaminase (EC 3.5.1.2). Genes: carA (SAMN05216255_3095, A0A239GQ16)
  hydrogencarbonate + L-glutamine + 2 ATP + H2O = carbamoyl phosphate + L-glutamate + 2 ADP + phosphate + 2 H(+) [RHEA:18633]
  L-glutamine + H2O = L-glutamate + NH4(+) [RHEA:15889]
Step 1 of 3: carbamoyl-phosphate synthase (glutamine-hydrolyzing) (EC 6.3.5.5); carbamoyl-phosphate synthase (ammonia) (EC 6.3.4.16). Genes: carB (SAMN05216255_3094, A0A239GQU2)
  hydrogencarbonate + L-glutamine + 2 ATP + H2O = carbamoyl phosphate + L-glutamate + 2 ADP + phosphate + 2 H(+) [RHEA:18633]
  hydrogencarbonate + NH4(+) + 2 ATP = carbamoyl phosphate + 2 ADP + phosphate + 2 H(+) [RHEA:18029]
Step 2 of 3: aspartate carbamoyltransferase (EC 2.1.3.2). Genes: pyrB (SAMN05216255_3859, A0A239IG27)
  carbamoyl phosphate + L-aspartate = N-carbamoyl-L-aspartate + phosphate + H(+) [RHEA:20013]
Step 3 of 3: dihydroorotase (EC 3.5.2.3). Genes: pyrC (SAMN05216255_0329, A0A238ZEV0)
  (S)-dihydroorotate + H2O = N-carbamoyl-L-aspartate + H(+) [RHEA:24296]

Sub-pathway: orotate from (S)-dihydroorotate (quinone route)
Step 1 of 1: dihydroorotate dehydrogenase (quinone) (EC 1.3.5.2). Genes: pyrD (SAMN05216255_0782, A0A238ZYR6)
  (S)-dihydroorotate + a quinone = orotate + a quinol [RHEA:30187]

Sub-pathway: UMP from orotate
Step 1 of 2: orotate phosphoribosyltransferase (EC 2.4.2.10). Genes: pyrE (SAMN05216255_2789, A0A239FVD6)
  orotidine 5'-phosphate + diphosphate = orotate + 5-phospho-alpha-D-ribose 1-diphosphate [RHEA:10380]
Step 2 of 2: orotidine-5'-phosphate decarboxylase (EC 4.1.1.23). Genes: pyrF (SAMN05216255_3426, A0A239HK29)
  orotidine 5'-phosphate + H(+) = UMP + CO2 [RHEA:11596]

Pathway: UMP biosynthesis via de novo pathway (pyrimidine metabolism) in Pseudomonas segetis.
